Metabolism of xenobiotics by cytochrome P450 - Neodiprion virginianus
KEGG pathway nvg00980
Organism: Neodiprion virginianus (Eukaryotes > Animals > Insects > Hymenoptera)
The steps and any description are KEGG's general ones. This genome's genes are matched to them by orthology.
Only part of this genome's gene assignments is listed here.
Class: Metabolism > Xenobiotics biodegradation and metabolism

## Reactions
(1R,2S)-Naphthalene 1,2-oxide => (1R)-Hydroxy-(2R)-glutathionyl-1,2-dihydronaphthalene. (1R,2S)-Naphthalene 1,2-oxide + Glutathione <=> (1R)-Hydroxy-(2R)-glutathionyl-1,2-dihydronaphthalene (R07002, EC 2.5.1.18). Catalysed by prostaglandin-H2 D-isomerase / glutathione transferase: 124304623, 124308025.
1,2-Dihydronaphthalene-1,2-diol => Naphthalene-1,2-diol. 1,2-Dihydronaphthalene-1,2-diol + NADP+ <=> Naphthalene-1,2-diol + NADPH + H+ (R07015, EC 1.3.1.20). Catalysed by dihydrodiol dehydrogenase / D-xylose 1-dehydrogenase (NADP): 124299902.
(1S,2R)-Naphthalene 1,2-oxide => (1R)-Glutathionyl-(2R)-hydroxy-1,2-dihydronaphthalene. (1S,2R)-Naphthalene 1,2-oxide + Glutathione <=> (1R)-Glutathionyl-(2R)-hydroxy-1,2-dihydronaphthalene (R07003, EC 2.5.1.18). Catalysed by prostaglandin-H2 D-isomerase / glutathione transferase: 124304623, 124308025.
(1S,2R)-Naphthalene 1,2-oxide => (1S)-Hydroxy-(2S)-glutathionyl-1,2-dihydronaphthalene. (1S,2R)-Naphthalene 1,2-oxide + Glutathione <=> (1S)-Hydroxy-(2S)-glutathionyl-1,2-dihydronaphthalene (R07004, EC 2.5.1.18). Catalysed by prostaglandin-H2 D-isomerase / glutathione transferase: 124304623, 124308025.
1-Nitronaphthalene-7,8-oxide => 1-Nitro-7-hydroxy-8-glutathionyl-7,8-dihydronaphthalene. 1-Nitronaphthalene-7,8-oxide + Glutathione <=> 1-Nitro-7-hydroxy-8-glutathionyl-7,8-dihydronaphthalene (R07023, EC 2.5.1.18). Catalysed by prostaglandin-H2 D-isomerase / glutathione transferase: 124304623, 124308025.
1-Nitronaphthalene-7,8-oxide => 1-Nitro-7-glutathionyl-8-hydroxy-7,8-dihydronaphthalene. 1-Nitronaphthalene-7,8-oxide + Glutathione <=> 1-Nitro-7-glutathionyl-8-hydroxy-7,8-dihydronaphthalene (R07024, EC 2.5.1.18). Catalysed by prostaglandin-H2 D-isomerase / glutathione transferase: 124304623, 124308025.
1-Nitronaphthalene-5,6-oxide => 1-Nitro-5-hydroxy-6-glutathionyl-5,6-dihydronaphthalene. 1-Nitronaphthalene-5,6-oxide + Glutathione <=> 1-Nitro-5-hydroxy-6-glutathionyl-5,6-dihydronaphthalene (R07025, EC 2.5.1.18). Catalysed by prostaglandin-H2 D-isomerase / glutathione transferase: 124304623, 124308025.
1-Nitronaphthalene-5,6-oxide => 1-Nitro-5-glutathionyl-6-hydroxy-5,6-dihydronaphthalene. 1-Nitronaphthalene-5,6-oxide + Glutathione <=> 1-Nitro-5-glutathionyl-6-hydroxy-5,6-dihydronaphthalene (R07026, EC 2.5.1.18). Catalysed by prostaglandin-H2 D-isomerase / glutathione transferase: 124304623, 124308025.
Bromobenzene-3,4-oxide => 3,4-Dihydro-3-hydroxy-4-S-glutathionyl bromobenzene. Bromobenzene-3,4-oxide + Glutathione <=> 3,4-Dihydro-3-hydroxy-4-S-glutathionyl bromobenzene (R07069, EC 2.5.1.18). Catalysed by prostaglandin-H2 D-isomerase / glutathione transferase: 124304623, 124308025.
Bromobenzene-2,3-oxide => 2,3-Dihydro-2-S-glutathionyl-3-hydroxy bromobenzene. Bromobenzene-2,3-oxide + Glutathione <=> 2,3-Dihydro-2-S-glutathionyl-3-hydroxy bromobenzene (R07070, EC 2.5.1.18). Catalysed by prostaglandin-H2 D-isomerase / glutathione transferase: 124304623, 124308025.
Benzo[a]pyrene-7,8-dihydrodiol => 7,8-Dihydro-7-hydroxy-8-S-glutathionyl-benzo[a]pyrene. Benzo[a]pyrene-7,8-dihydrodiol + Glutathione <=> 7,8-Dihydro-7-hydroxy-8-S-glutathionyl-benzo[a]pyrene + H2O (R07084, EC 2.5.1.18). Catalysed by prostaglandin-H2 D-isomerase / glutathione transferase: 124304623, 124308025.
Benzo[a]pyrene-4,5-oxide => 4,5-Dihydro-4-hydroxy-5-S-glutathionyl-benzo[a]pyrene. Benzo[a]pyrene-4,5-oxide + Glutathione <=> 4,5-Dihydro-4-hydroxy-5-S-glutathionyl-benzo[a]pyrene (R07083, EC 2.5.1.18). Catalysed by prostaglandin-H2 D-isomerase / glutathione transferase: 124304623, 124308025.
2,2-Dichloroacetaldehyde => S-(2,2-Dichloro-1-hydroxy)ethyl glutathione. 2,2-Dichloroacetaldehyde + Glutathione <=> S-(2,2-Dichloro-1-hydroxy)ethyl glutathione (R07091, EC 2.5.1.18). Catalysed by prostaglandin-H2 D-isomerase / glutathione transferase: 124304623, 124308025.
1,1-Dichloroethylene epoxide => 2-(S-Glutathionyl)acetyl chloride. 1,1-Dichloroethylene epoxide + Glutathione <=> 2-(S-Glutathionyl)acetyl chloride + Hydrochloric acid (R07092, EC 2.5.1.18). Catalysed by prostaglandin-H2 D-isomerase / glutathione transferase: 124304623, 124308025.
2-(S-Glutathionyl)acetyl chloride => 2-(S-Glutathionyl)acetyl glutathione. 2-(S-Glutathionyl)acetyl chloride + Glutathione <=> 2-(S-Glutathionyl)acetyl glutathione + Hydrochloric acid (R07094, EC 2.5.1.18). Catalysed by prostaglandin-H2 D-isomerase / glutathione transferase: 124304623, 124308025.
Chloroacetyl chloride => S-(2-Chloroacetyl)glutathione. Chloroacetyl chloride + Glutathione <=> S-(2-Chloroacetyl)glutathione + Hydrochloric acid (R07093, EC 2.5.1.18). Catalysed by prostaglandin-H2 D-isomerase / glutathione transferase: 124304623, 124308025.
Chloral hydrate => Trichloroacetate. Chloral hydrate + NAD+ <=> Trichloroacetate + NADH + H+ (R07104, EC 1.2.1.5). Catalysed by aldehyde dehydrogenase (NAD(P)+): Aldh-III (124305776).
Chloral hydrate => Trichloroethanol. Chloral hydrate + NADH + H+ <=> Trichloroethanol + NAD+ + H2O (R07105, EC 1.1.1.1). Catalysed by S-(hydroxymethyl)glutathione dehydrogenase / alcohol dehydrogenase: Fdh (124302164).
Trichloroethanol <=> Trichloroethanol glucuronide. Trichloroethanol + UDP-glucuronate <=> Trichloroethanol glucuronide + UDP (R07106, EC 2.4.1.17). Catalysed by glucuronosyltransferase: 124297403, 124297931, 124299000, 124299002, 124299003, 124299004, 124299007, 124300292, 124304967, 124305155, 124307037, 124308442, 124308446, 124308447, 124310319, 124310327.
Trichloroethene => S-(1,2-Dichlorovinyl)glutathione. Trichloroethene + Glutathione <=> S-(1,2-Dichlorovinyl)glutathione + Hydrochloric acid (R07100, EC 2.5.1.18). Catalysed by prostaglandin-H2 D-isomerase / glutathione transferase: 124304623, 124308025.
2-Bromoacetaldehyde => S-(Formylmethyl)glutathione. 2-Bromoacetaldehyde + Glutathione <=> S-(Formylmethyl)glutathione + Hydrobromic acid (R07116, EC 2.5.1.18). Catalysed by prostaglandin-H2 D-isomerase / glutathione transferase: 124304623, 124308025.
1,2-Dibromoethane => Glutathione episulfonium ion. 1,2-Dibromoethane + Glutathione + H+ <=> Glutathione episulfonium ion + 2 Hydrobromic acid (R07113, EC 2.5.1.18). Catalysed by prostaglandin-H2 D-isomerase / glutathione transferase: 124304623, 124308025.
Aflatoxin B1-exo-8,9-epoxide => Aflatoxin B1exo-8,9-epoxide-GSH. Aflatoxin B1-exo-8,9-epoxide + Glutathione <=> Aflatoxin B1exo-8,9-epoxide-GSH (R09409, EC 2.5.1.18). Catalysed by prostaglandin-H2 D-isomerase / glutathione transferase: 124304623, 124308025.
4-(N-Nitrosomethylamino)-1-(3-pyridyl)-1-butanone => 4-(Methylnitrosamino)-1-(3-pyridyl)-1-butanol. 4-(N-Nitrosomethylamino)-1-(3-pyridyl)-1-butanone + NADPH + H+ <=> 4-(Methylnitrosamino)-1-(3-pyridyl)-1-butanol + NADP+ (R09420, EC 1.1.1.184). Catalysed by carbonyl reductase 1: 124309152; carbonyl reductase 3: 124309148.
Links 4-(Methylnitrosamino)-1-(3-pyridyl)-1-butanol and 4-(Methylnitrosamino)-1-(3-pyridyl)-1-butanol glucuronide. 4-(Methylnitrosamino)-1-(3-pyridyl)-1-butanol + UDP-glucuronate <=> 4-(Methylnitrosamino)-1-(3-pyridyl)-1-butanol glucuronide + UDP (R09426, EC 2.4.1.17). Catalysed by glucuronosyltransferase: 124297403, 124297931, 124299000, 124299002, 124299003, 124299004, 124299007, 124300292, 124304967, 124305155, 124307037, 124308442, 124308446, 124308447, 124310319, 124310327.
Links 4-(Methylnitrosamino)-1-(3-pyridyl)-1-butanol and NNAL-N-glucuronide. 4-(Methylnitrosamino)-1-(3-pyridyl)-1-butanol + UDP-glucuronate <=> NNAL-N-glucuronide + UDP (R09427, EC 2.4.1.17). Catalysed by glucuronosyltransferase: 124297403, 124297931, 124299000, 124299002, 124299003, 124299004, 124299007, 124300292, 124304967, 124305155, 124307037, 124308442, 124308446, 124308447, 124310319, 124310327.
